Organism: Candidatus Termititenax persephonae. Proteins placed by automatic annotation (unreviewed entries).

Sub-pathway: L-threonine from L-aspartate
Step 1 of 5: aspartate kinase (EC 2.7.2.4). Genes: lysC (NO2_1451, A0A388TJG2)
  L-aspartate + ATP = 4-phospho-L-aspartate + ADP [RHEA:23776]
Step 2 of 5: aspartate-semialdehyde dehydrogenase (EC 1.2.1.11). Genes: asd (NO2_1298, A0A388THZ1)
  L-aspartate 4-semialdehyde + phosphate + NADP(+) = 4-phospho-L-aspartate + NADPH + H(+) [RHEA:24284]
Step 3 of 5: homoserine dehydrogenase (EC 1.1.1.3). Genes: hom (NO2_0010, A0A388TEA6)
  L-homoserine + NADP(+) = L-aspartate 4-semialdehyde + NADPH + H(+) [RHEA:15761]
Step 5 of 5: threonine synthase (EC 4.2.3.1). Genes: thrC (NO2_0639, A0A388TG31)
  O-phospho-L-homoserine + H2O = L-threonine + phosphate [RHEA:10840]

Pathway: L-threonine biosynthesis (amino-acid biosynthesis) in Candidatus Termititenax persephonae.
